Glycolysis in Pseudomonas segetis

Class: Carbohydrate degradation. Proteins placed by automatic annotation (unreviewed entries).

Sub-pathway: D-glyceraldehyde 3-phosphate and glycerone phosphate from D-glucose
Step 2 of 4: glucose-6-phosphate isomerase (EC 5.3.1.9). Genes: pgi (SAMN05216255_3061, A0A239GMC8)
  alpha-D-glucose 6-phosphate = beta-D-fructose 6-phosphate [RHEA:11816]
Step 4 of 4: fructose-bisphosphate aldolase (EC 4.1.2.13). Genes: SAMN05216255_3811 (A0A239IC34)
  beta-D-fructose 1,6-bisphosphate = D-glyceraldehyde 3-phosphate + dihydroxyacetone phosphate [RHEA:14729]

Sub-pathway: D-glyceraldehyde 3-phosphate from glycerone phosphate
Step 1 of 1: triose-phosphate isomerase (EC 5.3.1.1). Genes: tpiA (SAMN05216255_3086, A0A239GPR8)
  D-glyceraldehyde 3-phosphate = dihydroxyacetone phosphate [RHEA:18585]

Sub-pathway: pyruvate from D-glyceraldehyde 3-phosphate
Step 2 of 5: phosphoglycerate kinase (EC 2.7.2.3). Genes: pgk (SAMN05216255_3814, A0A239ICQ7)
  (2R)-3-phosphoglycerate + ATP = (2R)-3-phospho-glyceroyl phosphate + ADP [RHEA:14801]
Step 3 of 5: phosphoglycerate mutase (2,3-diphosphoglycerate-dependent) (EC 5.4.2.11); phosphoglycerate mutase (2,3-diphosphoglycerate-independent) (EC 5.4.2.12). Genes: gpmI (SAMN05216255_2420, A0A239DT17)
  (2R)-2-phosphoglycerate = (2R)-3-phosphoglycerate [RHEA:15901]
Step 4 of 5: phosphopyruvate hydratase (EC 4.2.1.11). Genes: eno (SAMN05216255_1503, A0A239C5V7)
  (2R)-2-phosphoglycerate = phosphoenolpyruvate + H2O [RHEA:10164]
Step 5 of 5: pyruvate kinase (EC 2.7.1.40). Genes: SAMN05216255_1853 (A0A239CS36), SAMN05216255_3415 (A0A239HJD3)
  pyruvate + ATP = phosphoenolpyruvate + ADP + H(+) [RHEA:18157]
